Viral life cycle - HIV-1 - Leuconostoc lactis
KEGG pathway llf03250
Organism: Leuconostoc lactis (Prokaryotes > Bacteria > Bacilli > Leuconostoc)
Genes are placed on KEGG's reference pathway by orthology. The organism may not use every step.
Class: Genetic Information Processing > Information processing in viruses

[Genes]
BCR17_01245: peptidylprolyl isomerase [K03767; EC 5.2.1.8]
